MapMan bin: Cell wall organisation > lignin > monolignol conjugation and polymerization > lignin peroxidase
Species: Brassica rapa
Database: MapMan bin assignment (PLAZA 5.0)
Identifier: 21.6.2.3
Parent bin: Cell wall organisation > lignin > monolignol conjugation and polymerization

Genes assigned to this bin (7):
- BraA01t00228Z
- BraA03t15495Z
- BraA07t28053Z
- BraA07t29484Z
- BraA09t36650Z
- BraA09t39868Z
- BraA10t42963Z
